Cell cycle organisation > cell cycle control > cyclin-dependent regulation > cyclin activities > cyclin (CYCA)
Secale cereale, MapMan bin assignment (PLAZA 5.0)

Identifier: 13.1.1.1.1
Parent bin: Cell cycle organisation > cell cycle control > cyclin-dependent regulation > cyclin activities

Genes assigned to this bin (10):
GWHGASIY001731, GWHGASIY010062, GWHGASIY014517, GWHGASIY016696, GWHGASIY018927, GWHGASIY018932, GWHGASIY024724, GWHGASIY025065, GWHGASIY035320, GWHGASIY038065
